# RNA biosynthesis > RNA polymerase II-dependent transcription > transcription co-activation > MEDIATOR complex > head module > component MED8

Organism: Vaccinium macrocarpon
Source: MapMan bin assignment (PLAZA 5.0)

Genes assigned to this bin (1):
- vmacro18747

Identifier: 15.3.4.4.1.2
Parent bin: RNA biosynthesis > RNA polymerase II-dependent transcription > transcription co-activation > MEDIATOR complex > head module
